Organism: Dissostichus mawsoni. Proteins placed by automatic annotation (unreviewed entries).

Member. Genes: F7725_027455 (A0A7J5XE62)
  butanoyl-CoA + H2O = butanoate + CoA + H(+) [RHEA:40111]
Other members. Genes: F7725_001374 (A0A7J5ZJI7)

Pathway: fatty acid metabolism (lipid metabolism) in Dissostichus mawsoni.
